Pentose phosphate pathway in Sporosarcina ureilytica

Class: Carbohydrate degradation. Proteins placed by automatic annotation (unreviewed entries).

Sub-pathway: D-glyceraldehyde 3-phosphate and beta-D-fructose 6-phosphate from D-ribose 5-phosphate and D-xylulose 5-phosphate (non-oxidative stage)
Step 2 of 3: transaldolase (EC 2.2.1.2). Genes: tal (BI350_15700, A0A1D8JJH1)
  D-sedoheptulose 7-phosphate + D-glyceraldehyde 3-phosphate = D-erythrose 4-phosphate + beta-D-fructose 6-phosphate [RHEA:17053]

Sub-pathway: D-ribulose 5-phosphate from D-glucose 6-phosphate (oxidative stage)
Step 1 of 3: glucose-6-phosphate dehydrogenase (NADP(+)) (EC 1.1.1.49); glucose-6-phosphate dehydrogenase [NAD(P)(+)] (EC 1.1.1.363). Genes: zwf (BI350_00495, A0A1D8JJW2)
  D-glucose 6-phosphate + NADP(+) = 6-phospho-D-glucono-1,5-lactone + NADPH + H(+) [RHEA:15841]
Step 3 of 3: phosphogluconate dehydrogenase (NADP(+)-dependent, decarboxylating) (EC 1.1.1.44). Genes: BI350_14515 (A0A1D8JIV3)
  6-phospho-D-gluconate + NADP(+) = D-ribulose 5-phosphate + CO2 + NADPH [RHEA:10116]
